One subsystem of 2838470.7 (emmamglass/ProbioticsAndWomensHealth), a genome-scale metabolic model of Candidatus Bacteroides intestinigallinarum: 19 reactions and 27 genes.
The model file names no subsystems; reactions are grouped by the subsystem or pathway that their identifiers have in BiGG, VMH, KEGG or MetaCyc, so a group may be only a fragment of its pathway.
The model names genes by KEGG entries, such as boa:Bovatus_01477. These are probably homologs, not this organism's own genes.

1. D-mannonate hydro-lyase, EC 4.2.1.8
   D-Mannonate -> 2-keto-3-deoxygluconate + H2O  (cytosol)
   Genes: boa:Bovatus_01477 or boa:Bovatus_00006

2. 2-Dehydro-3-deoxy-D-gluconate:NAD+ 5-oxidoreductase, EC 1.1.1.125, 1.1.1.127
   NAD + 2-keto-3-deoxygluconate <-> 2,5-Diketo-3-deoxy-D-gluconate + NADH + H+  (cytosol)
   Genes: psac:PSM36_3419 or sde:Sde_1283 or boa:Bovatus_00007

3. 5-Dehydro-4-deoxy-D-glucuronate ketol-isomerase, EC 5.3.1.17
   5-Dehydro-4-deoxy-D-glucuronate <-> 2,5-Diketo-3-deoxy-D-gluconate  (cytosol)
   Genes: bxy:BXY_23660 or bxy:BXY_31890

4. 2,3-cis-polyol(DPN) dehydrogenase (C3-5), EC 1.1.1.9
   Xylitol + NAD <-> D-Lyxulose + NADH + H+  (cytosol)
   Genes: bvo:Pan97_27970 or fpla:A4U99_17895 or bxy:BXY_35590

5. D-xylose aldose-ketose-isomerase, EC 5.3.1.5
   alpha-D-Xylose <-> D-Lyxulose  (cytosol)
   Genes: bxy:BXY_06060

6. Xylulokinase, EC 2.7.1.17
   ATP + D-Lyxulose <-> ADP + H+ + D-Xylulose5-phosphate  (cytosol)
   Genes: boa:Bovatus_00828 or bth:BT_4423

7. L-ribulose-5-phosphate 4-epimerase, EC 5.1.3.4
   L-ribulose-5-phosphate <-> D-Xylulose5-phosphate  (cytosol)
   Genes: myr:MYRA21_3191 or boa:Bovatus_00209

8. beta-D-glucuronoside glucuronosohydrolase, EC 3.2.1.31
   Glucuronide + H2O <-> Alcohol + beta-D-Glucuronic acid  (cytosol)
   Genes: sns:VC03_04715 or bxy:BXY_20020

9. D-glucuronate aldose-ketose-isomerase, EC 5.3.1.12
   beta-D-Glucuronic acid <-> D-Fructuronate  (cytosol)
   Genes: boa:Bovatus_00805

10. ATP:D-ribulose 5-phosphotransferase, EC 2.7.1.16
   alpha-D-Ribulose + ATP <-> ADP + H+ + D-Ribulose5-phosphate  (cytosol)
   Genes: lpl:lp_3556

11. Atp:L-Xylulose 1-Phosphotransferase, EC 2.7.1.5
   L-Lyxulose + ATP <-> L-Xylulose 1-phosphate + ADP + H+  (cytosol)
   Genes: boa:Bovatus_03885 or boa:Bovatus_01283

12. L-Xylulose 1-Phosphate Glycolaldehyde-Lyase (Glycerone-Phosphate-Forming), EC 4.1.2.19
   L-Xylulose 1-phosphate <-> Glycerone-phosphate + Glycolaldehyde  (cytosol)
   Genes: boa:Bovatus_03888

13. D-Altronate Hydro-Lyase (2-Dehydro-3-Deoxy-D-Gluconate-Forming), EC 4.2.1.7
   D-Altronate -> H2O + 2-keto-3-deoxygluconate  (cytosol)
   Genes: boa:Bovatus_01264

14. D-Altronate:NAD+ 3-oxidoreductase, EC 1.1.1.58
   NAD + D-Altronate <-> D-Tagaturonate + NADH + H+  (cytosol)
   Genes: boa:Bovatus_00803

15. D-Galacturonate aldose-ketose-isomerase, EC 5.3.1.12
   galacturonate <-> D-Tagaturonate  (cytosol)
   Genes: boa:Bovatus_00805

16. L-Arabinose aldose-ketose-isomerase, EC 5.3.1.4
   alpha-L-Arabinose <-> L-Ribulose  (cytosol)
   Genes: boa:Bovatus_00208

17. ATP:L-ribulose 5-phosphotransferase, EC 2.7.1.16
   L-Ribulose + ATP <-> L-ribulose-5-phosphate + ADP + H+  (cytosol)
   Genes: lpl:lp_3556

18. Ribulose Phosphate 3 Epimerase, EC 5.-.-.-, 5.1.3.1, 5.1.3.22
   L-ribulose-5-phosphate <-> L-Xylulose 5-phosphate  (cytosol)
   Genes: btho:Btheta7330_02645

19. 4-(4-Deoxy-Alpha-D-Galact-4-Enuronosyl)-D-Galacturonate Lyase, EC 4.2.2.6
   4-(4-Deoxy-alpha-D-gluc-4-enuronosyl)-D-galacturonate -> 2 5-Dehydro-4-deoxy-D-glucuronate  (cytosol)
   Genes: gba:J421_5650

Genes: boa:Bovatus_01477, boa:Bovatus_00006, bvo:Pan97_27970, fpla:A4U99_17895, bxy:BXY_35590, sns:VC03_04715, bxy:BXY_20020, psac:PSM36_3419, sde:Sde_1283, boa:Bovatus_00007, bxy:BXY_06060, btho:Btheta7330_02645, lpl:lp_3556, boa:Bovatus_03885, boa:Bovatus_01283, myr:MYRA21_3191, boa:Bovatus_00209, boa:Bovatus_01264, boa:Bovatus_00803, boa:Bovatus_00208, bxy:BXY_23660, bxy:BXY_31890, gba:J421_5650, boa:Bovatus_00828, bth:BT_4423, boa:Bovatus_03888, boa:Bovatus_00805

Subsystem: Pentose and glucuronate interconversions